Organism: Crenobacter caeni. Proteins placed by automatic annotation (unreviewed entries).

Member: enoyl-[acyl-carrier-protein] reductase (NADH) (EC 1.3.1.9). Genes: fabI (GZH52_06980, A0A6B2KQX7), fabI (GZH52_13930, A0A6B2KUZ2)
  a 2,3-saturated acyl-[ACP] + NAD(+) = a (2E)-enoyl-[ACP] + NADH + H(+) [RHEA:10240]
Member: beta-ketoacyl-[acyl-carrier-protein] synthase III (EC 2.3.1.180). Genes: fabH (GZH52_05090, A0A6B2KPU5)
  malonyl-[ACP] + acetyl-CoA + H(+) = 3-oxobutanoyl-[ACP] + CO2 + CoA [RHEA:12080]
Member: 3-oxoacyl-[acyl-carrier-protein] reductase (EC 1.1.1.100). Genes: fabG (GZH52_05100, A0A6B2KPL3)
  a (3R)-hydroxyacyl-[ACP] + NADP(+) = a 3-oxoacyl-[ACP] + NADPH + H(+) [RHEA:17397]
Member: beta-ketoacyl-[acyl-carrier-protein] synthase I (EC 2.3.1.41); beta-ketoacyl-[acyl-carrier-protein] synthase II (EC 2.3.1.179). Genes: fabF (GZH52_05110, A0A6B2KPW5)
  a fatty acyl-[ACP] + malonyl-[ACP] + H(+) = a 3-oxoacyl-[ACP] + holo-[ACP] + CO2 [RHEA:22836]
  (9Z)-hexadecenoyl-[ACP] + malonyl-[ACP] + H(+) = 3-oxo-(11Z)-octadecenoyl-[ACP] + holo-[ACP] + CO2 [RHEA:55040]
Other members. Genes: acpP (GZH52_05105, A0A6B2KQ15), GZH52_16070 (A0A6B2KVL4)

Pathway: fatty acid biosynthesis (lipid metabolism) in Crenobacter caeni.
